Arachidonic acid metabolism - Rousettus aegyptiacus (Egyptian rousette)
KEGG pathway ray00590
Organism: Rousettus aegyptiacus (Egyptian rousette) (Eukaryotes > Animals > Mammals > Chiroptera)
Genes are placed on KEGG's reference pathway by orthology. The organism may not use every step.
Class: Metabolism > Lipid metabolism

Reactions:
- Phosphatidylcholine <=> Arachidonate. Phosphatidylcholine + H2O <=> 1-Acyl-sn-glycero-3-phosphocholine + Arachidonate (R01317, EC 3.1.1.4). Catalysed by secretory phospholipase A2: PLA2G12A (107508827), PLA2G10 (107502506), PLA2G12B (107516857), PLA2G3 (107521019), PLA2G1B (107501225), PLA2G2D (107501776), PLA2G2F (107501788), PLA2G2E (107501789), PLA2G2A (107501790), PLA2G2C (107501847), PLA2G5 (107501853); phospholipase B1, membrane-associated: PLB1 (107511168); cytosolic phospholipase A2: 107514503, PLA2G4A (107521615), PLA2G4E (107510914), PLA2G4B (107510922), PLA2G4F (107510924), PLA2G4D (107510925); calcium-independent phospholipase A2: PLA2G6 (107519256); HRAS-like suppressor 3: PLAAT3 (107497100).
- Arachidonate => Prostaglandin G2. Arachidonate + 2 Oxygen <=> Prostaglandin G2 (R01590, EC 1.14.99.1). Catalysed by prostaglandin-endoperoxide synthase 1: PTGS1 (107516332); prostaglandin-endoperoxide synthase 2: PTGS2 (107521616).
- Prostaglandin G2 => Prostaglandin H2. Prostaglandin H2 + Acceptor + H2O <=> Prostaglandin G2 + Reduced acceptor (R00073, EC 1.14.99.1). Catalysed by prostaglandin-endoperoxide synthase 1: PTGS1; prostaglandin-endoperoxide synthase 2: PTGS2.
- Prostaglandin F2alpha => 15-Keto-prostaglandin F2alpha. Prostaglandin F2alpha + NAD+ <=> 15-Keto-prostaglandin F2alpha + NADH + H+ (R02683, EC 1.1.1.141). Catalysed by 15-hydroxyprostaglandin dehydrogenase (NAD): HPGD (107497813).
- Prostaglandin H2 <=> Prostaglandin E2 (R02265, EC 5.3.99.3). Catalysed by microsomal prostaglandin-E synthase 2: PTGES2 (107520236); microsomal prostaglandin-E synthase 1: PTGES (107504536); cytosolic prostaglandin-E synthase: PTGES3 (107521226).
- Prostaglandin E2 => (5Z,13E)-11alpha-Hydroxy-9,15-dioxoprost-5,13-dienoate. Prostaglandin E2 + NAD+ <=> (5Z,13E)-11alpha-Hydroxy-9,15-dioxoprost-5,13-dienoate + NADH + H+ (R02580, EC 1.1.1.141). Catalysed by 15-hydroxyprostaglandin dehydrogenase (NAD): HPGD.
- (5Z,13E)-11alpha-Hydroxy-9,15-dioxoprost-5,13-dienoate => (5Z)-11alpha-Hydroxy-9,15-dioxoprostanoate. (5Z)-11alpha-Hydroxy-9,15-dioxoprostanoate + NAD+ <=> (5Z,13E)-11alpha-Hydroxy-9,15-dioxoprost-5,13-dienoate + NADH + H+ (R04556, EC 1.3.1.48). Catalysed by prostaglandin reductase 3: PTGR3 (107512648); prostaglandin reductase 1: PTGR1 (107502635); prostaglandin reductase 2: PTGR2 (107505023).
- (5Z,13E)-11alpha-Hydroxy-9,15-dioxoprost-5,13-dienoate => (5Z)-11alpha-Hydroxy-9,15-dioxoprostanoate. (5Z)-11alpha-Hydroxy-9,15-dioxoprostanoate + NADP+ <=> (5Z,13E)-11alpha-Hydroxy-9,15-dioxoprost-5,13-dienoate + NADPH + H+ (R04557, EC 1.3.1.48). Catalysed by prostaglandin reductase 3: PTGR3; prostaglandin reductase 1: PTGR1; prostaglandin reductase 2: PTGR2.
- Prostaglandin E2 => Prostaglandin F2alpha. Prostaglandin F2alpha + NADP+ <=> Prostaglandin E2 + NADPH + H+ (R02581, EC 1.1.1.184, 1.1.1.189). Catalysed by carbonyl reductase 1: 107499360; carbonyl reductase 3: 107499359.
- Prostaglandin H2 <=> Prostaglandin D2 (R02266, EC 5.3.99.2). Catalysed by prostaglandin-H2 D-isomerase: PTGDS (107503129); prostaglandin-H2 D-isomerase / glutathione transferase: HPGDS (107510631).
- Prostaglandin H2 <=> Prostaglandin I2 (R02267, EC 5.3.99.4). Catalysed by prostacyclin synthase: PTGIS (107510328).
- Prostaglandin H2 <=> Thromboxane A2 (R02268, EC 5.3.99.5). Catalysed by thromboxane-A synthase: TBXAS1 (107519333).
- Prostaglandin H2 => Prostaglandin F2alpha. Thioredoxin + Prostaglandin H2 <=> Thioredoxin disulfide + Prostaglandin F2alpha (R09506, EC 1.11.1.20). Catalysed by prostamide/prostaglandin F2alpha synthase: PRXL2B (107510670).
- Arachidonate => 15(S)-HPETE. Arachidonate + Oxygen <=> 15(S)-HPETE (R01593, EC 1.13.11.33). Catalysed by arachidonate 15-lipoxygenase: ALOX15 (107509499).
- 15(S)-HPETE => (15S)-15-Hydroxy-5,8,11-cis-13-trans-eicosatetraenoate. 2 Glutathione + 15(S)-HPETE <=> Glutathione disulfide + (15S)-15-Hydroxy-5,8,11-cis-13-trans-eicosatetraenoate + H2O (R07035, EC 1.11.1.12). Catalysed by phospholipid-hydroperoxide glutathione peroxidase: GPX4 (107500914).
- 15(S)-HPETE <=> 15H-11,12-EETA (R07042, EC 1.14.14.1). Catalysed by cytochrome P450 family 2 subfamily J: 107518358.
- 15H-11,12-EETA => 11,12,15-THETA. 15H-11,12-EETA + H2O <=> 11,12,15-THETA (R07044, EC 1.14.14.1). Catalysed by cytochrome P450 family 2 subfamily J: 107518358.
- 15(S)-HPETE <=> 11H-14,15-EETA (R07043, EC 1.14.14.1). Catalysed by cytochrome P450 family 2 subfamily J: 107518358.
- 11H-14,15-EETA => 11,14,15-THETA. 11H-14,15-EETA + H2O <=> 11,14,15-THETA (R07045, EC 1.14.14.1). Catalysed by cytochrome P450 family 2 subfamily J: 107518358.
- Arachidonate => 5(S)-HPETE. Arachidonate + Oxygen <=> 5(S)-HPETE (R01595, EC 1.13.11.34). Catalysed by arachidonate 5-lipoxygenase: ALOX5 (107508911).
- 5(S)-HPETE => Leukotriene A4. 5(S)-HPETE <=> Leukotriene A4 + H2O (R03058, EC 1.13.11.34). Catalysed by arachidonate 5-lipoxygenase: ALOX5.
- Leukotriene A4 => Leukotriene B4. Leukotriene A4 + H2O <=> Leukotriene B4 (R03057, EC 3.3.2.6). Catalysed by leukotriene-A4 hydrolase: LTA4H (107518058).
- Leukotriene B4 => 12-Keto-leukotriene B4. Leukotriene B4 + NAD+ <=> 12-Keto-leukotriene B4 + H+ + NADH (R03863, EC 1.3.1.48). Catalysed by prostaglandin reductase 3: PTGR3; prostaglandin reductase 1: PTGR1; prostaglandin reductase 2: PTGR2.
- Leukotriene B4 => 12-Keto-leukotriene B4. Leukotriene B4 + NADP+ <=> 12-Keto-leukotriene B4 + H+ + NADPH (R03864, EC 1.3.1.48). Catalysed by prostaglandin reductase 3: PTGR3; prostaglandin reductase 1: PTGR1; prostaglandin reductase 2: PTGR2.
- Leukotriene B4 => 20-OH-Leukotriene B4. Leukotriene B4 + [Reduced NADPH---hemoprotein reductase] + Oxygen <=> 20-OH-Leukotriene B4 + [Oxidized NADPH---hemoprotein reductase] + H2O (R03866, EC 1.14.14.94). Catalysed by phylloquinone omega-hydroxylase / docosahexaenoic acid omega-hydroxylase / leukotriene-B4 20-monooxygenase: 107517263.
- Leukotriene A4 => Leukotriene C4. Leukotriene A4 + Glutathione <=> Leukotriene C4 (R03059, EC 4.4.1.20). Catalysed by leukotriene-C4 synthase: LTC4S (107512319).
- Leukotriene C4 => Leukotriene D4. Leukotriene C4 + H2O <=> Leukotriene D4 + L-Glutamate (R09875, EC 3.4.19.14). Catalysed by gamma-glutamyltranspeptidase / glutathione hydrolase / leukotriene-C4 hydrolase: GGT1 (107500678), GGT5 (107500680).
- 5(S)-HPETE => 5(S)-HETE. 2 Glutathione + 5(S)-HPETE <=> Glutathione disulfide + 5(S)-HETE + H2O (R07034, EC 1.11.1.12). Catalysed by phospholipid-hydroperoxide glutathione peroxidase: GPX4.
- Arachidonate => 12(S)-HPETE. Arachidonate + Oxygen <=> 12(S)-HPETE (R01596, EC 1.13.11.31). Catalysed by arachidonate 12-lipoxygenase: ALOX12 (107509504).
- 12(S)-HPETE <=> Hepoxilin A3 (R07039, EC 5.4.4.7). Catalysed by hydroperoxy icosatetraenoate dehydratase/isomerase: ALOXE3 (107515646).
- 12(S)-HPETE <=> Hepoxilin B3 (R07040, EC 5.4.4.7). Catalysed by hydroperoxy icosatetraenoate dehydratase/isomerase: ALOXE3.
- 12(S)-HPETE => 12(S)-HETE. 2 Glutathione + 12(S)-HPETE <=> Glutathione disulfide + 12(S)-HETE + H2O (R13043, EC 1.11.1.12). Catalysed by phospholipid-hydroperoxide glutathione peroxidase: GPX4.
- 12(S)-HPETE => 12-OxoETE. 12(S)-HPETE <=> 12-OxoETE + H2O (R13045, EC 4.2.1.152). Catalysed by hydroperoxy icosatetraenoate dehydratase/isomerase: ALOXE3.
- Arachidonate => 12(R)-HPETE. Arachidonate + Oxygen <=> 12(R)-HPETE (R07038, EC 1.13.11.-). Catalysed by arachidonate 12-lipoxygenase (R-type): ALOX12B (107515649).
- 12(R)-HPETE => 12-OxoETE. 12(R)-HPETE <=> 12-OxoETE + H2O (R13044, EC 4.2.1.152). Catalysed by hydroperoxy icosatetraenoate dehydratase/isomerase: ALOXE3.
- Arachidonate => 20-HETE. Arachidonate + [Reduced NADPH---hemoprotein reductase] + Oxygen <=> 20-HETE + [Oxidized NADPH---hemoprotein reductase] + H2O (R07041, EC 1.14.14.80). Catalysed by long-chain fatty acid omega-monooxygenase: 107518806; long-chain fatty acid omega-monooxygenase: 107514040; phylloquinone omega-hydroxylase / docosahexaenoic acid omega-hydroxylase / leukotriene-B4 20-monooxygenase: 107517263.
- Arachidonate => 19(S)-HETE. Arachidonate + [Reduced NADPH---hemoprotein reductase] + Oxygen <=> 19(S)-HETE + [Oxidized NADPH---hemoprotein reductase] + H2O (R07046, EC 1.14.14.1, 1.14.14.80). Catalysed by cytochrome P450 family 2 subfamily J: 107518358; long-chain fatty acid omega-monooxygenase: 107518806; long-chain fatty acid omega-monooxygenase: 107514040.
- Arachidonate => 14,15-EET. Arachidonate + Oxygen + NADPH + H+ <=> 14,15-EET + NADP+ + H2O (R07048, EC 1.14.14.1). Catalysed by cytochrome P450 family 2 subfamily B: 107521826; cytochrome P450 family 2 subfamily J: 107518358.
- 14,15-EET => 14,15-DHET. 14,15-EET + H2O <=> 14,15-DHET (R07108, EC 3.3.2.10). Catalysed by soluble epoxide hydrolase / lipid-phosphate phosphatase: EPHX2 (107507539).
- Arachidonate => 11,12-EET. Arachidonate + Oxygen + NADPH + H+ <=> 11,12-EET + NADP+ + H2O (R07050, EC 1.14.14.1). Catalysed by cytochrome P450 family 2 subfamily B: 107521826; cytochrome P450 family 2 subfamily J: 107518358; long-chain fatty acid omega-monooxygenase: 107514040.
- 11,12-EET => 11,12-DHET. 11,12-EET + H2O <=> 11,12-DHET (R07109, EC 3.3.2.10). Catalysed by soluble epoxide hydrolase / lipid-phosphate phosphatase: EPHX2.
- Arachidonate => 8,9-EET. Arachidonate + Oxygen + NADPH + H+ <=> 8,9-EET + NADP+ + H2O (R07051, EC 1.14.14.1). Catalysed by cytochrome P450 family 2 subfamily B: 107521826; cytochrome P450 family 2 subfamily J: 107518358.
- 8,9-EET => 8,9-DHET. 8,9-EET + H2O <=> 8,9-DHET (R07110, EC 3.3.2.10). Catalysed by soluble epoxide hydrolase / lipid-phosphate phosphatase: EPHX2.
- Arachidonate => 5,6-EET. Arachidonate + Oxygen + NADPH + H+ <=> 5,6-EET + NADP+ + H2O (R07052, EC 1.14.14.1). Catalysed by cytochrome P450 family 2 subfamily B: 107521826; cytochrome P450 family 2 subfamily J: 107518358.
- 5,6-EET => 5,6-DHET. 5,6-EET + H2O <=> 5,6-DHET (R07111, EC 3.3.2.10). Catalysed by soluble epoxide hydrolase / lipid-phosphate phosphatase: EPHX2.

Compounds on the reference map, across all species:
Phosphatidylcholine; Arachidonate; Prostaglandin H2; Prostaglandin E2; Prostaglandin F2alpha; Prostaglandin D2; Leukotriene A4; Prostaglandin I2; Leukotriene B4; Leukotriene C4; Thromboxane A2; 20-Hydroxyleukotriene E4; 15-OxoETE; (5Z)-11alpha-Hydroxy-9,15-dioxoprostanoate; (5Z,13E)-11alpha-Hydroxy-9,15-dioxoprost-5,13-dienoate; (15S)-15-Hydroxy-5,8,11-cis-13-trans-eicosatetraenoate; (5Z,13E)-9alpha-Hydroxy-11,15-dioxoprosta-5,13-dienoate; 5(S)-HETE; 8(R)-HPETE; (5Z,13E)-6,9alpha-Epoxy-11alpha-hydroxy-15-oxoprosta-5,13-dienoate; 20-OH-Leukotriene B4; 5(S)-HPETE; 12-Keto-leukotriene B4; 20-COOH-Leukotriene B4; Leukotriene D4; Leukotriene E4; Prostaglandin A2; Prostaglandin B2; Prostaglandin C2; Prostaglandin G2; Prostaglandin J2; Delta-12-Prostaglandin J2; 11-epi-Prostaglandin F2alpha; 15-Keto-prostaglandin F2alpha; 6-Keto-prostaglandin F1alpha; 6-Keto-prostaglandin E1; Thromboxane B2; 11-Dehydro-thromboxane B2; 12(S)-HPETE; 15(S)-HPETE; Lipoxin A4; Lipoxin B4; Leukotriene F4; 9,11,15-Trihydroxy-prosta-5,13-dien-1-oic acid; 15-Deoxy-Delta12,14-PGJ2; 5-OxoETE; 20-HETE; 19(S)-HETE; 5,6-EET; 8,9-EET; 11,12-EET; 14,15-EET; 5,6-DHET; 8,9-DHET; 11,12-DHET; 14,15-DHET; 8(S)-HETE; 12(S)-HETE; 16(R)-HETE; 9(S)-HETE; 11(R)-HETE; 15H-11,12-EETA; 11,12,15-THETA; 2,3-Dinor-8-iso prostaglandin F2alpha; 2,3-Dinor-8-iso prostaglandin F1alpha; 12-OxoETE; Hepoxilin A3; Trioxilin A3; Hepoxilin B3; Trioxilin B3; 12(R)-HPETE; 11H-14,15-EETA; 11,14,15-THETA; 5,6-Epoxytetraene; 11(R)-HPETE; 9(S)-HPETE; 12(R)-HETE; 8(S)-HPETE; 8(R)-HETE

Related pathways:
- Linoleic acid metabolism
